A KEGG organism pathway
Organism: Bacteroides finegoldii (Prokaryotes > Bacteria > Bacteroidota > Bacteroides)
Projected from a reference pathway through KEGG orthologs, so not all of it need apply to this organism.
Only part of this genome's gene assignments is listed here.

Reactions:
- NADP+ => NADPH. beta-D-Glucose 6-phosphate + NADP+ <=> D-Glucono-1,5-lactone 6-phosphate + NADPH + H+ (R02736, EC 1.1.1.363, 1.1.1.49). Catalysed by glucose-6-phosphate 1-dehydrogenase: zwf (BFINE_41840).

Name of this pathway: Glutathione metabolism - Bacteroides finegoldii
KEGG pathway bfin00480
Class: Metabolism > Metabolism of other amino acids
